Organism: Ceratophyllum demersum
Source: MapMan bin assignment (PLAZA 5.0)

Subunit 1 (2):
CDE02G1347 CDE04G2464

Subunit 2 (2):
CDE11G0080, CDE05G2987

MapMan bin: RNA biosynthesis > DNA-dependent RNA polymerase (Pol) complexes > Pol II catalytic components
Identifier: 15.1.2
Parent bin: RNA biosynthesis > DNA-dependent RNA polymerase (Pol) complexes
Child terms with annotated genes: RNA biosynthesis > DNA-dependent RNA polymerase (Pol) complexes > Pol II catalytic components > subunit 1 (2); RNA biosynthesis > DNA-dependent RNA polymerase (Pol) complexes > Pol II catalytic components > subunit 2 (2)
